# Nitrogen metabolism - Plecotus auritus (brown big-eared bat)
KEGG pathway pots00910
Organism: Plecotus auritus (brown big-eared bat)
Genes are placed on KEGG's reference pathway by orthology. The organism may not use every step.
Only part of this genome's gene assignments is listed here.
Class: Metabolism > Energy metabolism

The biological process of the nitrogen cycle is a complex interplay among different microorganisms catalyzing different reactions, where nitrogen is found in various oxidation states ranging from +5 in nitrate to -3 in ammonia. The core nitrogen cycle involves four reduction pathways and two oxidation pathways. Nitrogen fixation is the process of reducing atmospheric molecular nitrogen to ammonia, a biologically useful reduced form incorporated into amino acids and other vital compounds. The ability of fixing atmospheric nitrogen by the nitrogenase enzyme complex is present in restricted prokaryotes (diazotrophs). The other reduction pathways are assimilatory nitrate reduction and dissimilatory nitrate reduction both for conversion to ammonia, and denitrification. Denitrification is a respiration in which nitrate or nitrite is reduced as a terminal electron acceptor under low oxygen or anoxic conditions, producing gaseous nitrogen compounds (N2, NO and N2O) to the atmosphere. The two oxidation pathways are nitrification and anaerobic ammonium oxidation (anammox). Nitrification is the oxidation of ammonia (NH3) with oxygen into nitrite followed by the oxidation of nitrite into nitrate. The first step is performed by ammonia-oxidizing microorganisms (e.g., Nitrosomonas and Nitrosococcus) and the second step by nitrite-oxidizing microorganisms (e.g., Nitrobacter). Anammox is a biochemical process of oxidizing ammonium (NH4+) into dinitrogen gas (N2) using nitrite as an electron acceptor. It occurs in the anammoxosome, a membrane bound compartment inside the cytoplasm, of anammox bacteria (e.g., Planctomycetes).

Reactions
L-Glutamate <=> Ammonia. L-Glutamate + NAD+ + H2O <=> 2-Oxoglutarate + Ammonia + NADH + H+ (R00243, EC 1.4.1.3). Catalysed by glutamate dehydrogenase (NAD(P)+): AC0HY7_010182 (308243349), GLUD1 (308257449).
L-Glutamate <=> Ammonia. L-Glutamate + NADP+ + H2O <=> 2-Oxoglutarate + Ammonia + NADPH + H+ (R00248, EC 1.4.1.3). Catalysed by glutamate dehydrogenase (NAD(P)+): AC0HY7_010182, GLUD1.
CO2 => HCO3-. HCO3- + H+ <=> CO2 + H2O (R10092, EC 4.2.1.1). Catalysed by carbonic anhydrase: CA12 (308257927).
